Gut microbiome atlas model msp_1189: genome-scale metabolic model of unclassified Clostridiales 2 (metagenomic species pangenome msp_1189)
An automatically built model of a metagenomic species pangenome from the Human Gut Microbiome Atlas. It has no gene rules.

The model has 1205 reactions, 1218 metabolites and 0 genes. Metabolites by compartment: cytosol 1082, boundary 135, extracellularC 1.
The model file names no subsystems; reactions are grouped by the subsystem or pathway that their identifiers have in BiGG, VMH, KEGG or MetaCyc, so a group may be only a fragment of its pathway.

Subsystems (reactions, genes):
- Reactions with no subsystem: 347, 0
- Transport: 135, 0
- Exchange and demand reactions: 126, 0
- Fatty acid biosynthesis: 48, 0
- Purine metabolism: 45, 0
- Pyrimidine metabolism: 42, 0
- Cysteine and methionine metabolism: 25, 0
- Aminoacyl-tRNA biosynthesis: 17, 0
- Starch and sucrose metabolism: 15, 0
- Glycolysis / Gluconeogenesis: 14, 0
- One carbon pool by folate: 13, 0
- Terpenoid backbone biosynthesis: 13, 0
- Glycine, serine and threonine metabolism: 12, 0
- Galactose metabolism: 12, 0
- Amino sugar and nucleotide sugar metabolism: 11, 0
- Nicotinate and nicotinamide metabolism: 11, 0
- Pyruvate metabolism: 11, 0
- Arginine and proline metabolism: 11, 0
- Glycerolipid metabolism: 11, 0
- Porphyrin and chlorophyll metabolism: 10, 0
- Alanine, aspartate and glutamate metabolism: 10, 0
- Phenylalanine, tyrosine and tryptophan biosynthesis: 10, 0
- Pentose phosphate pathway: 10, 0
- Lysine biosynthesis: 10, 0
- Peptidoglycan biosynthesis: 10, 0
- Thiamine metabolism: 9, 0
- Fructose and mannose metabolism: 9, 0
- Pantothenate and CoA biosynthesis: 8, 0
- Propanoate metabolism: 8, 0
- Primary bile acid biosynthesis: 8, 0
- Pentose and glucuronate interconversions: 7, 0
- Glycerophospholipid metabolism: 7, 0
- Glyoxylate and dicarboxylate metabolism: 6, 0
- Butanoate metabolism: 6, 0
- Fatty Acid Degradation: 6, 0
- Benzoate degradation: 6, 0
- alpha-Linolenic acid metabolism: 6, 0
- Drug metabolism - other enzymes: 6, 0
- Nitrogen metabolism: 5, 0
- Taurine and hypotaurine metabolism: 5, 0
- Riboflavin metabolism: 4, 0
- Vitamin B6 metabolism: 4, 0
- D-Glutamine and D-glutamate metabolism: 4, 0
- Glutathione metabolism: 4, 0
- Methane metabolism: 4, 0
- Valine, leucine and isoleucine degradation: 4, 0
- Sphingolipid metabolism: 4, 0
- Steroid hormone biosynthesis: 4, 0
- Phenylalanine metabolism: 3, 0
- Citrate cycle (TCA cycle): 3, 0
- Sulfur metabolism: 3, 0
- Histidine metabolism: 3, 0
- Nitrotoluene degradation: 3, 0
- Streptomycin biosynthesis: 2, 0
- D-Alanine metabolism: 2, 0
- Synthesis and degradation of ketone bodies: 2, 0
- beta-Alanine metabolism: 2, 0
- Carbon fixation in photosynthetic organisms: 2, 0
- Biotin metabolism: 2, 0
- Inositol phosphate metabolism: 2, 0
- L-idonate degradation: 2, 0
- Cyanoamino acid metabolism: 2, 0
- Tyrosine metabolism: 2, 0
- Ether lipid metabolism: 2, 0
- Lipopolysaccharide biosynthesis: 2, 0
- Selenocompound metabolism: 2, 0
- Butirosin and neomycin biosynthesis: 2, 0
- Naphthalene degradation: 2, 0
- superpathway of fatty acid biosynthesis II (plant): 2, 0
- Ubiquinone and other terpenoid-quinone biosynthesis: 2, 0
- Retinol metabolism: 2, 0
- Chloroalkane and chloroalkene degradation: 2, 0
- (aminomethyl)phosphonate degradation: 1, 0
- superoxide radicals degradation: 1, 0
- glucose and glucose-1-phosphate degradation: 1, 0
- S-methyl-5-thio-alpha-D-ribose 1-phosphate degradation II: 1, 0
- beta-alanine biosynthesis II: 1, 0
- glycerol degradation V: 1, 0
- Toluene degradation: 1, 0
- sedoheptulose bisphosphate bypass: 1, 0
- L-lysine biosynthesis I: 1, 0
- glycocholate metabolism (bacteria): 1, 0
- methylglyoxal degradation VI: 1, 0
- Tryptophan metabolism: 1, 0
- Caprolactam degradation: 1, 0
- D-Arginine and D-ornithine metabolism: 1, 0
- Folate biosynthesis: 1, 0
- lactose degradation II: 1, 0
- Phenylpropanoid biosynthesis: 1, 0
- Aminobenzoate degradation: 1, 0
- Chlorocyclohexane and chlorobenzene degradation: 1, 0
- Biosynthesis of ansamycins: 1, 0
- Biosynthesis of siderophore group nonribosomal peptides: 1, 0
- glycine betaine biosynthesis IV (from glycine): 1, 0
- long-chain fatty acid activation: 1, 0
- N-Glycan biosynthesis: 1, 0
- Glycosphingolipid biosynthesis - ganglio series: 1, 0
- Penicillin and cephalosporin biosynthesis: 1, 0
- UREA CYCLE: 1, 0
- vancomycin resistance I: 1, 0
- Ascorbate and aldarate metabolism: 1, 0
- Biosynthesis of unsaturated fatty acids: 1, 0
- Lipoic acid metabolism: 1, 0
- enterobacterial common antigen biosynthesis: 1, 0
- palmitate biosynthesis I (animals and fungi): 1, 0
- superpathway of phospholipid biosynthesis I (bacteria): 1, 0
- Phosphonate and phosphinate metabolism: 1, 0
- sulfide oxidation III (persulfide dioxygenase): 1, 0
- Limonene and pinene degradation: 1, 0
- ATP biosynthesis: 1, 0
- L-leucine degradation I: 1, 0

Biomass reaction Biomass_Bacteria: 54.613 H2O + 59.98 ATP + 0.001787 NAD + 4.5e-05 NADH + 0.000335 NADPH + 0.000112 NADP + 0.000168 CoA + 0.01128 NH3 + 0.000223 FAD + 0.000223 Pyridoxal phosphate + 0.000223 S-Adenosyl-L-methionine + 0.000279 Acetyl-CoA + 0.2557 L-Glutamate + 0.000223 Heme + 0.003008 Mn2+ + 0.5953 Glycine + 0.003008 Zn2+ + 0.4991 L-Alanine + 0.2091 GTP + 0.3334 L-Lysine + 0.2342 L-Aspartate + 0.000223 GSH + 0.00376 Sulfate + 0.2874 L-Arginine + 0.1298 CTP + 0.2557 L-Glutamine + 0.2097 L-Serine + 0.000223 TPP + 0.003008 Cu2+ + 0.1493 L-Methionine + 0.1401 UTP + 0.004512 Ca2+ + 0.05523 L-Tryptophan + 0.18 L-Phenylalanine + 0.134 L-Tyrosine + 3.1e-05 Malonyl-CoA + 9.8e-05 Succinyl-CoA + 0.08899 L-Cysteine + 0.000223 Tetrahydrofolate + 0.004512 Cl- + 0.4378 L-Leucine + 0.02481 dATP + 0.03327 Putrescine + 0.0921 L-Histidine + 0.000223 5-10-Methylenetetrahydrofolate + 0.2148 L-Proline + 0.2342 L-Asparagine + 0.003008 Co2+ + 0.4119 L-Valine + 0.2465 L-Threonine + 0.000223 10-Formyltetrahydrofolate + 0.000223 Chorismate + 0.000223 Riboflavin + 0.02561 dGTP + 0.007519 Mg + 0.006744 Spermidine + 0.2823 L-Isoleucine + 0.000223 5-Methyltetrahydrofolate + 0.02561 dCTP + 0.02481 TTP + 0.000223 Siroheme + 5.5e-05 Bactoprenyl diphosphate + 0.006767 Fe2+ + 0.006767 fe3 + 0.001345 two linked disacharide tripeptide murein units (uncrosslinked, middle of chain) + 0.000605 two disacharide linked murein units, tripeptide crosslinked tetrapeptide (A2pm->D-ala) (middle of chain) + 0.005381 two linked disacharide tetrapeptide murein units (uncrosslinked, middle of chain) + 0.005448 two disacharide linked murein units, tetrapeptide corsslinked tetrapeptide (A2pm->D-ala) (middle of chain) + 0.000673 three disacharide linked murein units (tetrapeptide crosslinked tetrapeptide (A2pm->D-ala) & tetrapeptide corsslinked tetrapeptide (A2pm->D-ala)) (middle of chain) => 59.81 ADP + 58.8062 Phosphate + 0.7498 PPi + 59.81 H+ + Biomass